EMBL GEMs Aquimarina agarilytica ZC1, a genome-scale metabolic model of Aquimarina agarilytica ZC1: subsystems with one or two reactions
The model file names no subsystems; reactions are grouped by the subsystem or pathway that their identifiers have in BiGG, VMH, KEGG or MetaCyc, so a group may be only a fragment of its pathway.

Ubiquinone and other terpenoid-quinone biosynthesis
1. 2 succinyl 6 hydroxy 2 4 cyclohexadiene 1 carboxylate synthase (2S6HCCi), EC 2.2.1.9, 2.5.1.64, 4.1.1.71
   2-Oxoglutarate + H+ + Isochorismate => 2-Succinyl-6-hydroxy-2,4-cyclohexadiene-1-carboxylate + CO2 + Pyruvate  (cytosol)
   Genes: WP_010182241.1

Urea cycle and metabolism of amino groups
1. 4-Aminobutyraldehyde:NAD+ oxidoreductase (4ABUTD), EC 1.2.1.3
   4-Aminobutanal + H2O + NADP+ => 4-Aminobutanoate + 2 H+ + NADPH  (cytosol)

Aminosugars metabolism
1. Phosphoacetylglucosamine mutase (ACGAMPM), EC 5.4.2.3
   N-Acetyl-D-glucosamine 6-phosphate <=> N-Acetyl-D-glucosamine 1-phosphate  (cytosol)

Fatty Acid Degradation
1. Acyl-CoA dehydrogenase (butanoyl-CoA) (ACOAD1), EC 1.3.99.2
   Crotonoyl-CoA + H+ + NADH => Butanoyl-CoA + NAD+  (cytosol)
   Genes: WP_010177268.1 or WP_010179236.1 or WP_010180924.1
2. Acyl-CoA dehydrogenase (hexanoyl-CoA) (ACOAD2), EC 1.3.1.44
   H+ + Trans-Hex-2-enoyl-CoA + NADH => Hexanoyl-CoA (n-C6:0CoA) + NAD+  (cytosol)
   Genes: WP_010177268.1 or WP_010180924.1

Propanoate metabolism
1. Acetyl-CoA synthase (propionate) (ACS2), EC 6.2.1.17
   ATP + CoA + Propionate (n-C3:0) => AMP + Propanoyl-CoA + Diphosphate  (cytosol)
   Genes: WP_010182874.1

Nucleotides and nucleic acids
1. Deoxycytidine kinase (ADADir), EC 2.7.1.145, 2.7.1.213, 2.7.1.74
   ATP + Deoxycytidine => ADP + DCMP + H+  (cytosol)
   Genes: WP_010179769.1
2. Phosphoribosylaminoimidazole synthetase (PRAIS_1), EC 6.3.3.1
   ATP + 2-(Formamido)-N1-(5-phospho-D-ribosyl)acetamidine => ADP + 5-amino-1-(5-phospho-D-ribosyl)imidazole + H+ + Phosphate  (cytosol)
   Genes: WP_010181025.1

Nucleotides
1. Adenylate kinase (d form) (ADKd)
   DAMP + DATP <=> 2 DADP  (cytosol)
   Genes: WP_010180624.1
2. Sulfate adenylyltransferase (SADT), EC 2.7.7.4
   ATP + H+ + Sulfate => Adenosine 5'-phosphosulfate + Diphosphate  (cytosol)
   Genes: WP_010177469.1 and WP_010177470.1

Coenzymes and prosthetic groups
1. 4 amino 5 hydroxymethyl 2 methylpyrimidine synthetase (AHMMPS_1)
   5-amino-1-(5-phospho-D-ribosyl)imidazole + H2O => 4-Amino-5-hydroxymethyl-2-methylpyrimidine + Glycolaldehyde + 0.5 O2 + Phosphate  (cytosol)
   Genes: WP_010177833.1

IMP Biosynthesis
1. Phosphoribosylaminoimidazole carboxylase (AIRCr), EC 4.1.1.21
   5-amino-1-(5-phospho-D-ribosyl)imidazole + CO2 <=> 5-amino-1-(5-phospho-D-ribosyl)imidazole-4-carboxylate + H+  (cytosol)
   Genes: WP_010180621.1 and WP_010180622.1

TCA cycle
1. Pyruvate dehydrogenase (dihydrolipoamide dehydrogenase) reversible (PDHcr), EC 1.8.1.4
   NAD+ + Dihydrolipoamide => H+ + NADH + Lipoamide  (cytosol)
   Genes: WP_010178498.1 or WP_010178656.1
2. Oxoglutarate dehydrogenase (lipoamide) (AKGDa), EC 1.2.4.2
   2-Oxoglutarate + H+ + Lipoamide <=> CO2 + S Succinyldihydrolipoamide  (cytosol)
   Genes: WP_010177248.1

Amino Acid Metabolism
1. L-alanine dehydrogenase (ALAD_L), EC 1.4.1.1
   L-Alanine + H2O + NAD+ => H+ + NADH + Ammonium + Pyruvate  (cytosol)
   Genes: WP_010178952.1
2. Phosphoserine:homoserine phosphotransferase (STPT1)
   L-Homoserine + O-Phospho-L-serine => O-Phospho-L-homoserine + L-Serine  (cytosol)

Glycerolipid metabolism
1. Alcohol dehydrogenase  glycerol  NADP (ALCD19y), EC 1.1.1.72
   D-Glyceraldehyde + H+ + NADPH => Glycerol + NADP+  (cytosol)
   Genes: WP_010179007.1

Redox Metabolism
1. Peroxidase (multiple substrates) (PRDX), EC 1.11.1.7
   Hydrogen peroxide + Methanol => Formaldehyde + 2 H2O  (cytosol)
   Genes: WP_010182084.1
2. Aldehyde dehydrogenase  formaldehyde  NAD (ALDD1), EC 1.2.1.46
   Formaldehyde + H2O + NAD+ => Formate + 2 H+ + NADH  (cytosol)
   Genes: WP_010177739.1

Purine metabolism
1. Allantoin transport in via proton symport (ALLTNt2r)
   Allantoin [extracellular space] + H+ [extracellular space] <=> Allantoin [cytosol] + H+ [cytosol]
2. Deoxyadenosine kinase (DADNK), EC 2.7.1.76
   ATP + Deoxyadenosine => ADP + DAMP + H+  (cytosol)
   Genes: WP_010179769.1

Phenylalanine, tyrosine and tryptophan biosynthesis
1. Anthranilate synthase 2 (ANS2), EC 4.1.3.27
   Chorismate + Ammonium => Anthranilate + H+ + H2O + Pyruvate  (cytosol)
   Genes: WP_010179584.1 and WP_010179586.1

Transport, ABC system
1. Choline sulfate ABC transporter (CHOLSabc)
   ATP [cytosol] + H2O [cytosol] + Choline sulfate [periplasm] => ADP [cytosol] + H+ [cytosol] + Phosphate [cytosol] + Choline sulfate [cytosol]

Alternate Carbon and Nitrogen source, Amines and Polyamines Metabolism
1. CHOLINE-SULFATASE-RXN (CHOLSH), EC 3.1.6.6
   H2O + Choline sulfate => Choline + H+ + Sulfate  (cytosol)
   Genes: WP_010180539.1

Vitamins and Cofactor Biosynthesis
1. Oxygen Independent coproporphyrinogen-III oxidase (CPPPGOAN2)
   2 S-Adenosyl-L-methionine + Coproporphyrinogen III + 2 NADPH + 2 Ferredoxin (oxidized form 4:2) => 2 CO2 + 2 5'-Deoxyadenosine + 2 H+ + 2 L-Methionine + 2 NADP+ + Protoporphyrinogen IX + 2 Ferredoxin (reduced form 4:2)  (cytosol)
   Genes: WP_029209644.1
2. Phosphopantothenate-cysteine ligase (PPNCL), EC 6.3.2.5
   D-4'-Phosphopantothenate + CTP + L-Cysteine => N-((R)-4-Phosphopantothenoyl)-L-cysteine + CDP + H+ + Phosphate  (cytosol)
   Genes: WP_010179494.1

Putative Transporters
1. Cyanate transport via proton symport (CYNTt2)
   Cyanate [extracellular space] + H+ [extracellular space] => Cyanate [cytosol] + H+ [cytosol]
2. D-galactarte transport via proton symport, reversible (GALCTt2r)
   D-Galactarate [extracellular space] + H+ [extracellular space] <=> D-Galactarate [cytosol] + H+ [cytosol]

Folate biosynthesis
1. Dihydroneopterin aldolase (DHNPA_1)
   Dihydroneopterin => Glycolaldehyde + 2 Amino 4 hydroxy 6 hydroxymethyl 7 8 dihydropteridine  (cytosol)
   Genes: WP_010181822.1
2. Dihydropteroate synthase (DHPS)
   4-Aminobenzoate + 2 Amino 4 hydroxy 6 hydroxymethyl 7 8 dihydropteridine => Dihydropteroate + H2O  (cytosol)
   Genes: WP_010181573.1

UTP/CTP de novo Synthesis
1. DHORD3, EC 1.3.3.1
   (S)-Dihydroorotate + Menaquinone 6 <=> Orotate + Menaquinol 6  (cytosol)
   Genes: WP_010180978.1

Polyprenyl Metabolism
1. Decaprenyl synthase (DPPS), EC 2.5.1.91
   Farnesyl diphosphate + 7 Isopentenyl diphosphate => 7 Diphosphate + All trans Decaprenyl diphosphate  (cytosol)
   Genes: WP_010180478.1
2. Undecaprenyl-diphosphate synthase (UDPDPS)
   Isopentenyl diphosphate + All trans Decaprenyl diphosphate => Diphosphate + Undecaprenyl diphosphate  (cytosol)
   Genes: WP_010180478.1

Cellulose Metabolism
1. Endoglucanase (beta-1,4 glc) (extracellular) (EGLUCe)
   124 H2O + Celluose (n=500 repeating units, beta-1,4 glc) => 125 Cellulose (n=4 repeating units)  (extracellular space)
   Genes: WP_010180706.1

Fatty acid activation
1. Fatty acid  CoA ligase  hexadecanoate (FACOAL160), EC 6.2.1.3
   ATP + CoA + Hexadecanoate (n-C16:0) => AMP + Palmitoyl-CoA (n-C16:0CoA) + Diphosphate  (cytosol)
   Genes: WP_010179247.1

Fatty Acid Metabolism
1. FAO10
   ATP + 9 CoA + 7 FAD + 8 H2O + 8 NAD+ + Octadecenoate (n-C18:1) => 9 Acetyl-CoA + AMP + 7 FADH2 + 8 H+ + 8 NADH + Diphosphate  (cytosol)
2. FAS200
   3 H+ + Malonyl-CoA + 2 NADPH + Octadecanoate (n-C18:0) => CO2 + CoA + H2O + 2 NADP+ + Arachidic acid  (cytosol)

Methane metabolism
1. Formate dehydrogenase (FDH), EC 1.2.1.2
   Formate + NAD+ => CO2 + NADH  (cytosol)
   Genes: WP_010179488.1 and WP_010181857.1

Glyoxylate and dicarboxylate metabolism
1. Formate Dehydrogenase (ferrocytochrome c6) (periplasm) (FDH6pp)
   Formate [cytosol] + 2 Ferricytochrome c6 [periplasm] => CO2 [cytosol] + H+ [cytosol] + 2 Ferrocytochrome c6 [periplasm]

Phosphate and sulfur
1. FmnRD dependent monooxygenase  methanesulfonate (FDMO_1)
   Methanesulfonate + O2 + Flavin mononucleotide reduced => Formaldehyde + FMN + H+ + H2O + Sulfite  (cytosol)

Central Metabolism
1. 3-oxoacid CoA-transferase (Succinyl-CoA: acetoacetate) (OCOAT1), EC 2.8.3.5
   Acetoacetate + Succinyl-CoA => Acetoacetyl-CoA + Succinate  (cytosol)
   Genes: WP_010180567.1 or WP_010180571.1 or (WP_010180567.1 and WP_010180571.1)
2. Fumarate reductase / succinate dehydrogenase (irreversible) (periplasmic, membrane potential dissipating) (FRD2rpp)
   Menaquinone 8 [cytosol] + Succinate [cytosol] + 2 H+ [periplasm] => Fumarate [cytosol] + 2 H+ [cytosol] + Menaquinol 8 [cytosol]
   Genes: WP_010182283.1 and WP_010182285.1 and WP_010182286.1

Glycolysis
1. GADktpp, EC 1.1.99.3
   FAD [cytosol] + D-Gluconate [periplasm] <=> FADH2 [cytosol] + 2-Dehydro-D-gluconate [periplasm]
   Genes: WP_010177972.1 and WP_010181943.1

Glycine, serine and threonine metabolism
1. Glycine-cleavage complex (GCCa), EC 1.4.4.2
   Glycine + H+ + Lipoylprotein => CO2 + S Aminomethyldihydrolipoylprotein  (cytosol)

One carbon pool by folate
1. Glycine cleavage complex (GCCb), EC 2.1.2.10
   5,6,7,8-Tetrahydrofolate + S Aminomethyldihydrolipoylprotein => 5,10-Methylenetetrahydrofolate + Ammonium + Dihydrolipolprotein  (cytosol)
   Genes: WP_010181864.1 or (WP_010179755.1 and WP_010181864.1)

Calvin cycle/Pentose phosphate pathway
1. Glyoxalase I; Ni-dependent (GLYOX_1), EC 4.4.1.5
   (R)-S-Lactoylglutathione <=> Reduced glutathione + Methylglyoxal  (cytosol)

Butanoate metabolism
1. HCO3 equilibration reaction (HCO3E), EC 4.2.1.1
   CO2 + H2O <=> H+ + Bicarbonate  (cytosol)
   Genes: WP_010177978.1 or WP_010177980.1 (can also be spontaneous)

Terpenoid backbone biosynthesis
1. Hydroxymethylglutaryl-CoA lyase (HMGL), EC 4.1.3.4
   Hydroxymethylglutaryl CoA => Acetoacetate + Acetyl-CoA  (cytosol)
   Genes: WP_010180970.1

Fatty acid elongation
1. B-ketoacyl synthetase (palmitate, n-C16:0) (KAS8), EC 2.3.1.85
   Acetyl-CoA + 20 H+ + 7 Malonyl-CoA + 14 NADPH => 7 CO2 + 8 CoA + 6 H2O + Hexadecanoate (n-C16:0) + 14 NADP+  (cytosol)
   Genes: WP_010180606.1 and WP_010182404.1

Respiratory chain
1. LDH D1 (LDH_D1)
   D-Lactate + Menaquinone 6 => Pyruvate + Menaquinol 6  (cytosol)
   Genes: WP_010182122.1

Laminarine Metabolism
1. Laminaribiase (LMN2)
   H2O + Laminaribiose => 2 D-Glucose  (cytosol)
   Genes: WP_010178007.1

Sulfur metabolism
1. Metanesulfonate reductase  NADPH2 (MSULR), EC 1.8.2.2
   3 H2O + 3 NADP+ + Methanethiol <=> 4 H+ + Methanesulfonate + 3 NADPH  (cytosol)
2. Sulfite reductase (NADPH2) (SULRi), EC 1.8.1.2
   5 H+ + 3 NADPH + Sulfite => 3 H2O + Hydrogen sulfide + 3 NADP+  (cytosol)
   Genes: WP_010177471.1 and WP_010181241.1

Other
1. Ammomnium proton dissociation (NH3c)
   H+ + Ammonia <=> Ammonium  (cytosol)
   Genes: none (spontaneous)

Biomass and maintenance functions
1. Nucleoside-triphosphatase (ATP) (NTP1), EC 3.6.4.9
   ATP + H2O => ADP + H+ + Phosphate  (cytosol)
   Genes: WP_010180173.1 or WP_010180735.1 or WP_010182055.1
2. ATP maintenance requirement (ATPM), EC 3.6.1.15, 3.6.1.3, 3.6.1.5
   ATP + H2O => ADP + H+ + Phosphate  (cytosol)
   Genes: none (spontaneous)

Nitrite metabolism
1. NTRARz
   Nitrate + Reduced thioredoxin => H2O + Nitrite + Oxidized thioredoxin  (cytosol)
   Genes: WP_010178346.1

Gluconeogenesis
1. Pyruvate dehydrogenase (lipoamide) (PDHa), EC 1.2.4.1
   H+ + Pyruvate + Lipoamide => CO2 + S-Acetyldihydrolipoamide  (cytosol)
   Genes: WP_010178498.1 or WP_010181882.1
2. Pyruvate dehydrogenase (dihydrolipoamide) reversible (PDHbr), EC 2.3.1.12
   CoA + S-Acetyldihydrolipoamide <=> Acetyl-CoA + Dihydrolipoamide  (cytosol)

Carbohydrates and related molecules
1. B phosphoglucomutase (PGMT_B), EC 5.4.2.6
   Beta D glucose 6 phosphate <=> Beta D Glucose 1 phosphate  (cytosol)
   Genes: WP_010181594.1

Respiration
1. Polyphosphate kinase (PPK2r)
   ATP + Diphosphate => ADP + Inorganic triphosphate  (cytosol)
   Genes: WP_010177417.1 or WP_010179438.1
2. Polyphosphate kinase (PPKr)
   ATP + Phosphate => ADP + Diphosphate  (cytosol)
   Genes: WP_010177417.1 or WP_010179438.1

Vitamin B6 metabolism
1. Pyridoxine oxidase (PYDXNO), EC 1.4.3.5
   O2 + Pyridoxine => Hydrogen peroxide + Pyridoxal  (cytosol)
   Genes: WP_010178437.1 or WP_010179442.1 or WP_010182592.1

Pyridoxine Metabolism
1. Pyridoxal oxidase (PYDXO), EC 1.4.3.5
   2 Hydrogen peroxide + Pyridoxamine => 2 H2O + Ammonium + 0.5 O2 + Pyridoxal  (cytosol)
   Genes: WP_010179442.1

Fructose and mannose metabolism
1. D sorbitol dehydrogenase  D fructose producing (SBTD_D2), EC 1.1.1.15
   NAD+ + D-Sorbitol => D-Fructose + H+ + NADH  (cytosol)
   Genes: WP_010178332.1

Secondary transporters
1. D sorbitol transport in via proton symport (SBTt2)
   H+ [extracellular space] + D-Sorbitol [extracellular space] => H+ [cytosol] + D-Sorbitol [cytosol]

Cofactor and Prosthetic Group Metabolism
1. Hydrogen peroxide reductase (thioredoxin) (THIORDXi), EC 1.11.1.16
   Hydrogen peroxide + Reduced thioredoxin => 2 H2O + Oxidized thioredoxin  (cytosol)
   Genes: (WP_010177115.1 and WP_010179281.1) or (WP_010177609.1 and WP_010179281.1) or (WP_010177627.1 and WP_010179281.1)

Aminosugar metabolism
1. UDP-N-acetyl-D-glucosamine 2-epimerase (Hydrolysis) (UAG2EMA), EC 5.1.3.7
   H2O + UDP-N-acetyl-D-glucosamine => N-Acetyl-D-mannosamine + H+ + UDP  (cytosol)
   Genes: WP_010182306.1